Organism: Marchantia polymorpha
Source: MapMan bin assignment (MapMan store resource 538)

Genes assigned to this bin (1):
- mapoly0070s0085

MapMan bin: Protein translocation > chloroplast > thylakoid membrane Sec1 translocation system > component SecE1
Identifier: 23.1.5.3
Parent bin: Protein translocation > chloroplast > thylakoid membrane Sec1 translocation system
